# Coenzyme metabolism > molybdenum cofactor biosynthesis > molybdopterin biosynthesis > molybdopterin synthase complex

Organism: Fragaria vesca
Source: MapMan bin assignment (PLAZA 5.0)

Coenzyme metabolism > molybdenum cofactor biosynthesis > molybdopterin biosynthesis > molybdopterin synthase complex > catalytic component CNX6 (1):
- FvH4_1g18980

Coenzyme metabolism > molybdenum cofactor biosynthesis > molybdopterin biosynthesis > molybdopterin synthase complex > sulfur carrier component CNX7 (1):
- FvH4_2g00750

Identifier: 7.1.2.2
Parent bin: Coenzyme metabolism > molybdenum cofactor biosynthesis > molybdopterin biosynthesis
Child terms with annotated genes: Coenzyme metabolism > molybdenum cofactor biosynthesis > molybdopterin biosynthesis > molybdopterin synthase complex > catalytic component CNX6 (1); Coenzyme metabolism > molybdenum cofactor biosynthesis > molybdopterin biosynthesis > molybdopterin synthase complex > sulfur carrier component CNX7 (1)
